CDP-diacylglycerol biosynthesis in Polynucleobacter meluiroseus

Class: Phospholipid metabolism. Proteins placed by automatic annotation (unreviewed entries).

Sub-pathway: CDP-diacylglycerol from sn-glycerol 3-phosphate
Step 2 of 3: 1-acylglycerol-3-phosphate O-acyltransferase (EC 2.3.1.51). Genes: SAMN06295945_1929 (A0A240E4V2)
  a 1-acyl-sn-glycero-3-phosphate + an acyl-CoA = a 1,2-diacyl-sn-glycero-3-phosphate + CoA [RHEA:19709]
Step 3 of 3: phosphatidate cytidylyltransferase (EC 2.7.7.41). Genes: SAMN06295945_0617 (A0A240E1A6)
  a 1,2-diacyl-sn-glycero-3-phosphate + CTP + H(+) = a CDP-1,2-diacyl-sn-glycerol + diphosphate [RHEA:16229]
